Photodynamic therapy-induced NF-kB survival signaling
Rattus norvegicus pathway, WikiPathways WP3617
This pathway was inferred from Homo sapiens pathway WP3617.gpml (WP3617_r137121) with a 95.0% conversion rate.
Classified as: altered regulatory pathway; cancer

Photodynamic therapy may induce a pro-inflammatory and angiogenic response mediated by NF-κB.


Proteins on this pathway have targeted assays available via the CPTAC Assay Portal.

Interactions (the order is not curated; it follows the arrows of the diagram):
1. (Tnf, Tnfrsf1a) -> Traf6
2. Traf6 -> Chuk
3. Chuk -| Ikbkb
4. Ikbkb -| (Nfkb1, Rela, Rel, Nfkb2, Relb)
5. (Nfkb1, Rela, Rel, Nfkb2, Relb) -> (Nfkb1, Rela, Rel, Nfkb2, Relb)
6. (Nfkb1, Rela, Rel, Nfkb2, Relb) -> Proliferation (Vegfa, Ccnd1)
7. (Nfkb1, Rela, Rel, Nfkb2, Relb) -> Inflammation (Csf2, IL8, Il6, Il1b, Il1a, Il2, Tnf, Ptgs2, Icam1, Vcam1, CXCL2, Cd40lg, Sele)
8. (Nfkb1, Rela, Rel, Nfkb2, Relb) -> Angiogenesis (Mmp3, Mmp9, Vegfa, Mmp2, Mmp1, Ptgs2)
9. (Nfkb1, Rela, Rel, Nfkb2, Relb) -> Survival (Ptgs2, Cflar, Birc2, Birc5, Birc3, Bcl2a1, Bcl2l2)
10. (ROS, Hypoxia) -| Egln2
11. (ROS, Hypoxia) -> Chuk
12. Egln2 -| Chuk

Genes and proteins (34): Csf2, Il6, Il1b, Il1a, Il2, Vegfa, Ccnd1, Tnf, Egln2, Ikbkb, Chuk, Nfkb1, Rela, Rel, Nfkb2, Traf6, Ptgs2, Icam1, Vcam1, Cxcl2, Cd40lg, Sele, Tnfrsf1a, Relb, Cflar, Birc2, Birc5, Birc3, Bcl2a1, Bcl2l2, Mmp3, Mmp9, Mmp2, Mmp1

Metabolites: ROS

Diagram labels: Gene transcription
References:
- Broekgaarden M et al. (2015) Tumor cell survival pathways activated by photodynamic therapy: a molecular basis for pharmacological inhibition strategies. Cancer Metastasis Rev. PMID 26516076
- Weijer R et al. (2015) Low-power photodynamic therapy induces survival signaling in perihilar cholangiocarcinoma cells. BMC Cancer. PMID 26705830